Dimethylallyl diphosphate biosynthesis in Chryseobacterium manosquense

Class: Isoprenoid biosynthesis. Proteins placed by automatic annotation (unreviewed entries).

Other members. Genes: idi (H0S70_00530, A0A7H1DX05)
